Pathway: Fatty acid biosynthesis - Cuculus canorus (common cuckoo)
KEGG pathway cuca00061
Organism: Cuculus canorus (common cuckoo) (Eukaryotes > Animals > Birds > other Neoaves)
Projected from a reference pathway through KEGG orthologs, so not all of it need apply to this organism.
Only part of this genome's gene assignments is listed here.
Class: Metabolism > Lipid metabolism

## Fatty acid biosynthesis, elongation (module M00083, complete in this genome)
1. Acetyl-[acyl-carrier protein] + Malonyl-[acyl-carrier protein] => Acetoacetyl-[acp]. Acetyl-[acyl-carrier protein] + Malonyl-[acyl-carrier protein] <=> Acetoacetyl-[acp] + CO2 + Acyl-carrier protein (R04355, EC 2.3.1.179, 2.3.1.85). Catalysed by fatty acid synthase, animal type: FASN (104057594); 3-oxoacyl-[acyl-carrier-protein] synthase II: OXSM (104067561).
2. Acetoacetyl-[acp] <=> (3R)-3-Hydroxybutanoyl-[acyl-carrier protein]. (3R)-3-Hydroxybutanoyl-[acyl-carrier protein] + NADP+ <=> Acetoacetyl-[acp] + NADPH + H+ (R04533, EC 2.3.1.85, 1.1.1.-). Catalysed by fatty acid synthase, animal type: FASN; carbonyl reductase 4 / 3-oxoacyl-[acyl-carrier protein] reductase beta subunit: CBR4 (104063016).
3. (3R)-3-Hydroxybutanoyl-[acyl-carrier protein] <=> But-2-enoyl-[acyl-carrier protein]. (3R)-3-Hydroxybutanoyl-[acyl-carrier protein] <=> But-2-enoyl-[acyl-carrier protein] + H2O (R04428, EC 2.3.1.85, 4.2.1.-). Catalysed by fatty acid synthase, animal type: FASN; 3-hydroxyacyl-thioester dehydratase, animal type: HTD2 (128853311).
4. But-2-enoyl-[acyl-carrier protein] <=> Butyryl-[acp]. Butyryl-[acp] + NADP+ <=> But-2-enoyl-[acyl-carrier protein] + NADPH + H+ (R04430, EC 2.3.1.85, 1.3.1.-). Catalysed by fatty acid synthase, animal type: FASN; mitochondrial enoyl-[acyl-carrier protein] reductase / trans-2-enoyl-CoA reductase: MECR (104059518).
5. Butyryl-[acp] + Malonyl-[acyl-carrier protein] => 3-Oxohexanoyl-[acp]. Butyryl-[acp] + Malonyl-[acyl-carrier protein] <=> 3-Oxohexanoyl-[acp] + CO2 + Acyl-carrier protein (R04952, EC 2.3.1.179, 2.3.1.85). Catalysed by fatty acid synthase, animal type: FASN; 3-oxoacyl-[acyl-carrier-protein] synthase II: OXSM.
6. 3-Oxohexanoyl-[acp] <=> (3R)-3-Hydroxyhexanoyl-[acyl-carrier protein]. (3R)-3-Hydroxyhexanoyl-[acyl-carrier protein] + NADP+ <=> 3-Oxohexanoyl-[acp] + NADPH + H+ (R04953, EC 2.3.1.85, 1.1.1.-). Catalysed by fatty acid synthase, animal type: FASN; carbonyl reductase 4 / 3-oxoacyl-[acyl-carrier protein] reductase beta subunit: CBR4.
7. (3R)-3-Hydroxyhexanoyl-[acyl-carrier protein] <=> trans-Hex-2-enoyl-[acp]. (3R)-3-Hydroxyhexanoyl-[acyl-carrier protein] <=> trans-Hex-2-enoyl-[acp] + H2O (R04954, EC 2.3.1.85, 4.2.1.-). Catalysed by fatty acid synthase, animal type: FASN; 3-hydroxyacyl-thioester dehydratase, animal type: HTD2.
8. trans-Hex-2-enoyl-[acp] <=> Hexanoyl-[acp]. Hexanoyl-[acp] + NADP+ <=> trans-Hex-2-enoyl-[acp] + NADPH + H+ (R04956, EC 2.3.1.85, 1.3.1.-). Catalysed by fatty acid synthase, animal type: FASN; mitochondrial enoyl-[acyl-carrier protein] reductase / trans-2-enoyl-CoA reductase: MECR.
9. Hexanoyl-[acp] + Malonyl-[acyl-carrier protein] => 3-Oxooctanoyl-[acp]. Hexanoyl-[acp] + Malonyl-[acyl-carrier protein] <=> 3-Oxooctanoyl-[acp] + CO2 + Acyl-carrier protein (R04957, EC 2.3.1.179, 2.3.1.85). Catalysed by fatty acid synthase, animal type: FASN; 3-oxoacyl-[acyl-carrier-protein] synthase II: OXSM.
10. 3-Oxooctanoyl-[acp] <=> (3R)-3-Hydroxyoctanoyl-[acyl-carrier protein]. (3R)-3-Hydroxyoctanoyl-[acyl-carrier protein] + NADP+ <=> 3-Oxooctanoyl-[acp] + NADPH + H+ (R04536, EC 2.3.1.85, 1.1.1.-). Catalysed by fatty acid synthase, animal type: FASN; carbonyl reductase 4 / 3-oxoacyl-[acyl-carrier protein] reductase beta subunit: CBR4.
11. (3R)-3-Hydroxyoctanoyl-[acyl-carrier protein] <=> trans-Oct-2-enoyl-[acp]. (3R)-3-Hydroxyoctanoyl-[acyl-carrier protein] <=> trans-Oct-2-enoyl-[acp] + H2O (R04537, EC 2.3.1.85, 4.2.1.-). Catalysed by fatty acid synthase, animal type: FASN; 3-hydroxyacyl-thioester dehydratase, animal type: HTD2.
12. trans-Oct-2-enoyl-[acp] <=> Octanoyl-[acp]. Octanoyl-[acp] + NADP+ <=> trans-Oct-2-enoyl-[acp] + NADPH + H+ (R04959, EC 2.3.1.85, 1.3.1.-). Catalysed by fatty acid synthase, animal type: FASN; mitochondrial enoyl-[acyl-carrier protein] reductase / trans-2-enoyl-CoA reductase: MECR.
13. Octanoyl-[acp] + Malonyl-[acyl-carrier protein] => 3-Oxodecanoyl-[acp]. Octanoyl-[acp] + Malonyl-[acyl-carrier protein] <=> 3-Oxodecanoyl-[acp] + CO2 + Acyl-carrier protein (R04960, EC 2.3.1.179, 2.3.1.85). Catalysed by fatty acid synthase, animal type: FASN; 3-oxoacyl-[acyl-carrier-protein] synthase II: OXSM.
14. 3-Oxodecanoyl-[acp] <=> (3R)-3-Hydroxydecanoyl-[acyl-carrier protein]. (3R)-3-Hydroxydecanoyl-[acyl-carrier protein] + NADP+ <=> 3-Oxodecanoyl-[acp] + NADPH (R04534, EC 2.3.1.85, 1.1.1.-). Catalysed by fatty acid synthase, animal type: FASN; carbonyl reductase 4 / 3-oxoacyl-[acyl-carrier protein] reductase beta subunit: CBR4.
15. (3R)-3-Hydroxydecanoyl-[acyl-carrier protein] <=> trans-Dec-2-enoyl-[acp]. (3R)-3-Hydroxydecanoyl-[acyl-carrier protein] <=> trans-Dec-2-enoyl-[acp] + H2O (R04535, EC 2.3.1.85, 4.2.1.-). Catalysed by fatty acid synthase, animal type: FASN; 3-hydroxyacyl-thioester dehydratase, animal type: HTD2.
16. trans-Dec-2-enoyl-[acp] <=> Decanoyl-[acp]. Decanoyl-[acp] + NADP+ <=> trans-Dec-2-enoyl-[acp] + NADPH + H+ (R04962, EC 2.3.1.85, 1.3.1.-). Catalysed by fatty acid synthase, animal type: FASN; mitochondrial enoyl-[acyl-carrier protein] reductase / trans-2-enoyl-CoA reductase: MECR.
17. Decanoyl-[acp] + Malonyl-[acyl-carrier protein] => 3-Oxododecanoyl-[acp]. Decanoyl-[acp] + Malonyl-[acyl-carrier protein] <=> 3-Oxododecanoyl-[acp] + CO2 + Acyl-carrier protein (R04963, EC 2.3.1.179, 2.3.1.85). Catalysed by fatty acid synthase, animal type: FASN; 3-oxoacyl-[acyl-carrier-protein] synthase II: OXSM.
18. 3-Oxododecanoyl-[acp] <=> (3R)-3-Hydroxydodecanoyl-[acyl-carrier protein]. (3R)-3-Hydroxydodecanoyl-[acyl-carrier protein] + NADP+ <=> 3-Oxododecanoyl-[acp] + NADPH + H+ (R04964, EC 2.3.1.85, 1.1.1.-). Catalysed by fatty acid synthase, animal type: FASN; carbonyl reductase 4 / 3-oxoacyl-[acyl-carrier protein] reductase beta subunit: CBR4.
19. (3R)-3-Hydroxydodecanoyl-[acyl-carrier protein] <=> trans-Dodec-2-enoyl-[acp]. (3R)-3-Hydroxydodecanoyl-[acyl-carrier protein] <=> trans-Dodec-2-enoyl-[acp] + H2O (R04965, EC 2.3.1.85, 4.2.1.-). Catalysed by fatty acid synthase, animal type: FASN; 3-hydroxyacyl-thioester dehydratase, animal type: HTD2.
20. trans-Dodec-2-enoyl-[acp] <=> Dodecanoyl-[acyl-carrier protein]. Dodecanoyl-[acyl-carrier protein] + NADP+ <=> trans-Dodec-2-enoyl-[acp] + NADPH + H+ (R04725, EC 2.3.1.85, 1.3.1.-). Catalysed by fatty acid synthase, animal type: FASN; mitochondrial enoyl-[acyl-carrier protein] reductase / trans-2-enoyl-CoA reductase: MECR.
21. Dodecanoyl-[acyl-carrier protein] + Malonyl-[acyl-carrier protein] => 3-Oxotetradecanoyl-[acp]. Dodecanoyl-[acyl-carrier protein] + Malonyl-[acyl-carrier protein] <=> 3-Oxotetradecanoyl-[acp] + CO2 + Acyl-carrier protein (R04726, EC 2.3.1.179, 2.3.1.85). Catalysed by fatty acid synthase, animal type: FASN; 3-oxoacyl-[acyl-carrier-protein] synthase II: OXSM.
22. 3-Oxotetradecanoyl-[acp] <=> (3R)-3-Hydroxytetradecanoyl-[acyl-carrier protein]. (3R)-3-Hydroxytetradecanoyl-[acyl-carrier protein] + NADP+ <=> 3-Oxotetradecanoyl-[acp] + NADPH + H+ (R04566, EC 2.3.1.85, 1.1.1.-). Catalysed by fatty acid synthase, animal type: FASN; carbonyl reductase 4 / 3-oxoacyl-[acyl-carrier protein] reductase beta subunit: CBR4.
23. (3R)-3-Hydroxytetradecanoyl-[acyl-carrier protein] <=> trans-Tetradec-2-enoyl-[acp]. (3R)-3-Hydroxytetradecanoyl-[acyl-carrier protein] <=> trans-Tetradec-2-enoyl-[acp] + H2O (R04568, EC 2.3.1.85, 4.2.1.-). Catalysed by fatty acid synthase, animal type: FASN; 3-hydroxyacyl-thioester dehydratase, animal type: HTD2.
24. trans-Tetradec-2-enoyl-[acp] <=> Tetradecanoyl-[acp]. Tetradecanoyl-[acp] + NADP+ <=> trans-Tetradec-2-enoyl-[acp] + NADPH + H+ (R04967, EC 2.3.1.85, 1.3.1.-). Catalysed by fatty acid synthase, animal type: FASN; mitochondrial enoyl-[acyl-carrier protein] reductase / trans-2-enoyl-CoA reductase: MECR.
25. Tetradecanoyl-[acp] + Malonyl-[acyl-carrier protein] => 3-Oxohexadecanoyl-[acp]. Tetradecanoyl-[acp] + Malonyl-[acyl-carrier protein] <=> 3-Oxohexadecanoyl-[acp] + CO2 + Acyl-carrier protein (R04968, EC 2.3.1.179, 2.3.1.85). Catalysed by fatty acid synthase, animal type: FASN; 3-oxoacyl-[acyl-carrier-protein] synthase II: OXSM.
26. 3-Oxohexadecanoyl-[acp] <=> (3R)-3-Hydroxypalmitoyl-[acyl-carrier protein]. (3R)-3-Hydroxypalmitoyl-[acyl-carrier protein] + NADP+ <=> 3-Oxohexadecanoyl-[acp] + NADPH + H+ (R04543, EC 2.3.1.85, 1.1.1.-). Catalysed by fatty acid synthase, animal type: FASN; carbonyl reductase 4 / 3-oxoacyl-[acyl-carrier protein] reductase beta subunit: CBR4.
27. (3R)-3-Hydroxypalmitoyl-[acyl-carrier protein] <=> trans-Hexadec-2-enoyl-[acp]. (3R)-3-Hydroxypalmitoyl-[acyl-carrier protein] <=> trans-Hexadec-2-enoyl-[acp] + H2O (R04544, EC 2.3.1.85, 4.2.1.-). Catalysed by fatty acid synthase, animal type: FASN; 3-hydroxyacyl-thioester dehydratase, animal type: HTD2.
28. trans-Hexadec-2-enoyl-[acp] <=> Hexadecanoyl-[acp]. Hexadecanoyl-[acp] + NADP+ <=> trans-Hexadec-2-enoyl-[acp] + NADPH + H+ (R04970, EC 2.3.1.85, 1.3.1.-). Catalysed by fatty acid synthase, animal type: FASN; mitochondrial enoyl-[acyl-carrier protein] reductase / trans-2-enoyl-CoA reductase: MECR.

## Fatty acid biosynthesis, initiation (module M00082, complete in this genome)
1. Acetyl-CoA <=> Malonyl-CoA. ATP + Acetyl-CoA + HCO3- <=> ADP + Orthophosphate + Malonyl-CoA (R00742, EC 6.4.1.2). Catalysed by acetyl-CoA carboxylase / biotin carboxylase 2: ACACB (104058883); acetyl-CoA carboxylase / biotin carboxylase 1: ACACA (104064971).
2. Malonyl-CoA => Malonyl-[acyl-carrier protein]. Malonyl-CoA + Acyl-carrier protein <=> CoA + Malonyl-[acyl-carrier protein] (R01626, EC 2.3.1.39, 2.3.1.85). Catalysed by [acyl-carrier-protein] S-malonyltransferase: MCAT (104067408); fatty acid synthase, animal type: FASN.
3. From the substrate of step 1: Acetyl-CoA => Acetyl-[acyl-carrier protein]. Acetyl-CoA + Acyl-carrier protein <=> CoA + Acetyl-[acyl-carrier protein] (R01624, EC 2.3.1.85). Catalysed by fatty acid synthase, animal type: FASN.
4. Acetyl-[acyl-carrier protein] + Malonyl-[acyl-carrier protein] => Acetoacetyl-[acp]. Reaction R04355 (FASN, OXSM), as in step 1 of module M00083.

## Further reactions
- Hexadecanoic acid => Palmitoyl-CoA. ATP + Hexadecanoic acid + CoA <=> AMP + Palmitoyl-CoA + Diphosphate (R01280, EC 6.2.1.3). Catalysed by long-chain-fatty-acid---CoA ligase: ACSL4 (104058348), ACSL3 (104058792), ACSL6 (104060488), ACSL1 (104063484), ACSL5 (104067790); long-chain-fatty-acid---CoA ligase: ACSBG1 (104056906), ACSBG2 (104065411).
- Acyl-[acyl-carrier protein] + Malonyl-[acyl-carrier protein] => 3-Oxoacyl-[acyl-carrier protein]. Acyl-[acyl-carrier protein] + Malonyl-[acyl-carrier protein] <=> 3-Oxoacyl-[acyl-carrier protein] + CO2 + Acyl-carrier protein (R02768, EC 2.3.1.179). Catalysed by 3-oxoacyl-[acyl-carrier-protein] synthase II: OXSM.
- 3-Oxoacyl-[acyl-carrier protein] <=> (3R)-3-Hydroxyacyl-[acyl-carrier protein]. (3R)-3-Hydroxyacyl-[acyl-carrier protein] + NADP+ <=> 3-Oxoacyl-[acyl-carrier protein] + NADPH + H+ (R02767, EC 1.1.1.-). Catalysed by carbonyl reductase 4 / 3-oxoacyl-[acyl-carrier protein] reductase beta subunit: CBR4.
- (3R)-3-Hydroxyacyl-[acyl-carrier protein] <=> trans-2,3-Dehydroacyl-[acyl-carrier protein]. (3R)-3-Hydroxyacyl-[acyl-carrier protein] <=> trans-2,3-Dehydroacyl-[acyl-carrier protein] + H2O (R10208, EC 4.2.1.-). Catalysed by 3-hydroxyacyl-thioester dehydratase, animal type: HTD2.
- trans-2,3-Dehydroacyl-[acyl-carrier protein] <=> Acyl-[acyl-carrier protein]. Acyl-[acyl-carrier protein] + NADP+ <=> trans-2,3-Dehydroacyl-[acyl-carrier protein] + NADPH + H+ (R01404, EC 1.3.1.-). Catalysed by fatty acid synthase, animal type: FASN; mitochondrial enoyl-[acyl-carrier protein] reductase / trans-2-enoyl-CoA reductase: MECR.
- Hexadecanoyl-[acp] + Malonyl-[acyl-carrier protein] => 3-Oxostearoyl-[acp]. Hexadecanoyl-[acp] + Malonyl-[acyl-carrier protein] <=> 3-Oxostearoyl-[acp] + Acyl-carrier protein + CO2 (R07762, EC 2.3.1.179). Catalysed by 3-oxoacyl-[acyl-carrier-protein] synthase II: OXSM.
- Tetradecanoyl-[acp] => Tetradecanoic acid. Tetradecanoyl-[acp] + H2O <=> Acyl-carrier protein + Tetradecanoic acid (R08159, EC 3.1.2.14). Catalysed by fatty acid synthase, animal type: FASN.
- Hexadecanoyl-[acp] => Hexadecanoic acid. Hexadecanoyl-[acp] + H2O <=> Acyl-carrier protein + Hexadecanoic acid (R01706, EC 2.3.1.85). Catalysed by fatty acid synthase, animal type: FASN.
- Malonyl-CoA + Acetyl-CoA => Long-chain fatty acid. Acetyl-CoA + n Malonyl-CoA + 2n NADPH + 2n H+ <=> Long-chain fatty acid + n CO2 + 2n NADP+ + (n+1) CoA + n H2O (R05188, EC 2.3.1.85). Catalysed by fatty acid synthase, animal type: FASN.
- Long-chain fatty acid => Long-chain acyl-CoA. ATP + Long-chain fatty acid + CoA <=> AMP + Diphosphate + Long-chain acyl-CoA (R00390, EC 6.2.1.3). Catalysed by long-chain-fatty-acid---CoA ligase: ACSL4, ACSL3, ACSL6, ACSL1, ACSL5; long-chain-fatty-acid---CoA ligase: ACSBG1, ACSBG2.
- Malonate => Malonyl-CoA. ATP + Malonate + CoA <=> AMP + Diphosphate + Malonyl-CoA (R12300, EC 6.2.1.76, 6.2.1.-). Catalysed by malonyl-CoA/methylmalonyl-CoA synthetase: ACSF3 (104061254).

## Modules complete in this genome
- beta-Oxidation, acyl-CoA synthesis (M00086)
- Fatty acid biosynthesis, initiation (M00082)
- Fatty acid biosynthesis, elongation (M00083)
